A KEGG organism pathway
Organism: Plasmodium reichenowi (Eukaryotes > Protists > Alveolates > Apicomplexans)
The steps and any description are KEGG's general ones. This genome's genes are matched to them by orthology.

[Reactions]
* 3-Oxostearoyl-CoA + NADPH + H+ => NADP+ + 3-Hydroxyoctadecanoyl-CoA. 3-Oxostearoyl-CoA + NADPH + H+ <=> 3-Hydroxyoctadecanoyl-CoA + NADP+ (R07759, EC 1.1.1.330). Catalysed by 17beta-estradiol 17-dehydrogenase / very-long-chain 3-oxoacyl-CoA reductase: PRSY57_0419200.
* 3-Hydroxyoctadecanoyl-CoA => (2E)-Octadecenoyl-CoA. 3-Hydroxyoctadecanoyl-CoA <=> (2E)-Octadecenoyl-CoA + H2O (R07760, EC 4.2.1.134). Catalysed by very-long-chain (3R)-3-hydroxyacyl-CoA dehydratase: PRSY57_0019600.
* NADPH + H+ + (2E)-Octadecenoyl-CoA => Stearoyl-CoA. (2E)-Octadecenoyl-CoA + NADPH + H+ <=> Stearoyl-CoA + NADP+ (R07761, EC 1.3.1.93). Catalysed by very-long-chain enoyl-CoA reductase: PRSY57_1134300.
* Stearoyl-CoA => Oleoyl-CoA. Stearoyl-CoA + 2 Ferrocytochrome b5 + Oxygen + 2 H+ <=> Oleoyl-CoA + 2 Ferricytochrome b5 + 2 H2O (R02222, EC 1.14.19.1). Catalysed by stearoyl-CoA desaturase (Delta-9 desaturase): PRSY57_0510400.
* Palmitoyl-CoA => Palmitoleoyl-CoA. Palmitoyl-CoA + 2 Ferrocytochrome b5 + Oxygen + 2 H+ <=> Palmitoleoyl-CoA + 2 Ferricytochrome b5 + 2 H2O (R12173, EC 1.14.19.1). Catalysed by stearoyl-CoA desaturase (Delta-9 desaturase): PRSY57_0510400.

[Other genes on the map]
* PRSY57_0604500: long chain polyunsaturated fatty acid elongation enzyme, putative [K10249; EC 2.3.1.199]

The pathway described above: Biosynthesis of unsaturated fatty acids - Plasmodium reichenowi
KEGG pathway prei01040
Class: Metabolism > Lipid metabolism

[Modules complete in this genome]
* Fatty acid elongation in endoplasmic reticulum (M00415)
